L-proline biosynthesis in Nitratireductor basaltis

Class: Amino-acid biosynthesis. Proteins placed by automatic annotation (unreviewed entries).

Sub-pathway: L-glutamate 5-semialdehyde from L-glutamate
Step 1 of 2: glutamate 5-kinase (EC 2.7.2.11). Genes: proB (EL18_02829, A0A084U6J0)
  L-glutamate + ATP = L-glutamyl 5-phosphate + ADP [RHEA:14877]
Step 2 of 2: glutamate-5-semialdehyde dehydrogenase (EC 1.2.1.41). Genes: proA (EL18_02830, A0A084U6J1)
  L-glutamate 5-semialdehyde + phosphate + NADP(+) = L-glutamyl 5-phosphate + NADPH + H(+) [RHEA:19541]

Sub-pathway: L-proline from L-glutamate 5-semialdehyde
Step 1 of 1: pyrroline-5-carboxylate reductase (EC 1.5.1.2). Genes: proC (EL18_02182, A0A084UDV2)
  L-proline + NAD(+) = (S)-1-pyrroline-5-carboxylate + NADH + 2 H(+) [RHEA:14105]
  L-proline + NADP(+) = (S)-1-pyrroline-5-carboxylate + NADPH + 2 H(+) [RHEA:14109]
